MapMan bin: Multi-process regulation > phosphatidylinositol and inositol phosphate system > degradation > phosphatidylinositol phospholipase C (PI-PLC)
Species: Panicum hallii
Database: MapMan bin assignment (PLAZA 5.0)
Identifier: 27.5.2.8
Parent bin: Multi-process regulation > phosphatidylinositol and inositol phosphate system > degradation

Genes assigned to this bin (4):
- Pahal.2G500000
- Pahal.9G503900
- Pahal.3G000800
- Pahal.3G103600
